# Cyanoamino acid metabolism - Stereum hirsutum
KEGG pathway shs00460
Organism: Stereum hirsutum (Eukaryotes > Fungi > Basidiomycetes > Agaricomycetes)
Derived from the reference map by orthology, which does not show that the pathway is active here.
Class: Metabolism > Metabolism of other amino acids

## Reactions
  Hydrogen cyanide => Formamide. Formamide <=> Hydrogen cyanide + H2O (R01408, EC 4.2.1.66). Catalysed by cyanide hydratase: STEHIDRAFT_170918.
  Formamide => Ammonia. Formamide + H2O <=> Formate + Ammonia (R00524, EC 3.5.1.49). Catalysed by formamidase: STEHIDRAFT_49026.
  L-Asparagine => L-Aspartate. L-Asparagine + H2O <=> L-Aspartate + Ammonia (R00485, EC 3.5.1.1). Catalysed by L-asparaginase / beta-aspartyl-peptidase: STEHIDRAFT_102452.
  3-Cyano-L-alanine => gamma-Glutamyl-beta-cyanoalanine. 3-Cyano-L-alanine + L-Glutamate <=> gamma-Glutamyl-beta-cyanoalanine + H2O (R03970, EC 2.3.2.2). Catalysed by gamma-glutamyltranspeptidase / glutathione hydrolase: STEHIDRAFT_117701, STEHIDRAFT_168672; gamma-glutamyltranspeptidase / glutathione hydrolase / leukotriene-C4 hydrolase: STEHIDRAFT_125432.
  3-Aminopropiononitrile => gamma-Glutamyl-beta-aminopropiononitrile. 3-Aminopropiononitrile + L-Glutamate <=> gamma-Glutamyl-beta-aminopropiononitrile + H2O (R03971, EC 2.3.2.2). Catalysed by gamma-glutamyltranspeptidase / glutathione hydrolase: STEHIDRAFT_117701, STEHIDRAFT_168672; gamma-glutamyltranspeptidase / glutathione hydrolase / leukotriene-C4 hydrolase: STEHIDRAFT_125432.
  Dhurrin => (S)-4-Hydroxymandelonitrile. Dhurrin + H2O <=> (S)-4-Hydroxymandelonitrile + beta-D-Glucose (R10035, EC 3.2.1.21). Catalysed by beta-glucosidase: STEHIDRAFT_101555, STEHIDRAFT_103145, STEHIDRAFT_103421, STEHIDRAFT_119613, STEHIDRAFT_120208, STEHIDRAFT_122282, STEHIDRAFT_124824, STEHIDRAFT_144289, STEHIDRAFT_75568, STEHIDRAFT_94862.
  Glycine <=> L-Serine. 5,10-Methylenetetrahydrofolate + Glycine + H2O <=> Tetrahydrofolate + L-Serine (R00945, EC 2.1.2.1). Catalysed by glycine hydroxymethyltransferase: STEHIDRAFT_171606.
  Prunasin => Mandelonitrile. Prunasin + H2O <=> Mandelonitrile + D-Glucose (R02558, EC 3.2.1.21). Catalysed by beta-glucosidase: STEHIDRAFT_101555, STEHIDRAFT_103145, STEHIDRAFT_103421, STEHIDRAFT_119613, STEHIDRAFT_120208, STEHIDRAFT_122282, STEHIDRAFT_124824, STEHIDRAFT_144289, STEHIDRAFT_75568, STEHIDRAFT_94862.
  Amygdalin => Prunasin. Prunasin + D-Glucose <=> Amygdalin + H2O (R02985, EC 3.2.1.21). Catalysed by beta-glucosidase: STEHIDRAFT_101555, STEHIDRAFT_103145, STEHIDRAFT_103421, STEHIDRAFT_119613, STEHIDRAFT_120208, STEHIDRAFT_122282, STEHIDRAFT_124824, STEHIDRAFT_144289, STEHIDRAFT_75568, STEHIDRAFT_94862.
  Lotaustralin => (2R)-2-Hydroxy-2-methylbutanenitrile. Lotaustralin + H2O <=> (2R)-2-Hydroxy-2-methylbutanenitrile + beta-D-Glucose (R10039, EC 3.2.1.21). Catalysed by beta-glucosidase: STEHIDRAFT_101555, STEHIDRAFT_103145, STEHIDRAFT_103421, STEHIDRAFT_119613, STEHIDRAFT_120208, STEHIDRAFT_122282, STEHIDRAFT_124824, STEHIDRAFT_144289, STEHIDRAFT_75568, STEHIDRAFT_94862.
  Linamarin => Acetone cyanohydrin. Linamarin + H2O <=> Acetone cyanohydrin + beta-D-Glucose (R10040, EC 3.2.1.21). Catalysed by beta-glucosidase: STEHIDRAFT_101555, STEHIDRAFT_103145, STEHIDRAFT_103421, STEHIDRAFT_119613, STEHIDRAFT_120208, STEHIDRAFT_122282, STEHIDRAFT_124824, STEHIDRAFT_144289, STEHIDRAFT_75568, STEHIDRAFT_94862.

## Other genes on the map
  STEHIDRAFT_125505: putative beta-glucosidase
